folate polyglutamylation II

Organism: Zea mays Ms71
Source: MaizeGDB_E2P2_Ms71 E2P2 pathway table (computationally predicted pathway/genome database)

Reaction steps:
1. a tetrahydrofolate + n-1 H2O => 5,6,7,8-tetrahydrofolate + n-1 L-glutamate (EC 3.4.19.9; RXN-3741)
   enzyme: folate gamma-glutamyl hydrolase, encoded by Zm00035ab016980, Zm00035ab366600
   follows step 2
2. a folylpolyglutamate(n) + L-glutamate + ATP => a folylpolyglutamate(n) + phosphate + ADP (EC 6.3.2.17; RXN-3742)
   enzyme: tetrahydrofolate synthase, encoded by Zm00035ab045760, Zm00035ab052750, Zm00035ab115900, Zm00035ab139690, Zm00035ab288860, Zm00035ab310660, Zm00035ab370070, Zm00035ab419020, Zm00035ab448390

Genes (11): Zm00035ab016980, Zm00035ab366600, Zm00035ab045760, Zm00035ab052750, Zm00035ab115900, Zm00035ab139690, Zm00035ab288860, Zm00035ab310660, Zm00035ab370070, Zm00035ab419020, Zm00035ab448390

Identifier: PWY-2161B-PMN
Pathway class: Folate Biosynthesis
Linked pathways: tetrahydrofolate biosynthesis II

Summary (from the reference record of this pathway):
General background: Folates represent key compounds involved in one-carbon metabolism including the biosynthesis of methionine, purines, thymidylate and panthotenate [PMID 11337394]. In general, tetrahydrofolates have a γ-linked polyglutamyl tail with up to seven residues linked to the first glutamate which are subject to ongoing synthesis and turnover [PMID 11960743]. The polyglutamyl tail has been discussed as critical pre-condition for enzyme activity; whereas in contrast to that most carriers prefer monoglutamates [PMID 11310973] About the pathway: There are two enzymes involved in this pathway, the folylpolyglutamate synthase that catalyzes the conversion of folates to polyglutamates and the γ-glutamyl hydrolase (also referred to as pteroyl-γ-glutamyl hydrolase that catalyzes the opposite reaction. Both folypolylglutamate synthase and γ-glutamyl hydrolase exist in Arabidopsis as small gene families. Three cDNA's encoded for folylpolyglutamate synthetase activity (FPGS) but did not exhibit any dihydrofolate synthetase activity (DHFS). The FPGS in generating the polyglutamylated isoforms prevent the transport of unconjugated tetrahydrofolates and process their cell-compartment-dependent biosynthesis [PMID 11752472]. The γ-glutamyl hydrolase has been shown to exist in Arabidopsis in a small family of genes that are tandemly arranged on chromosome 1. Two out of those three genes encoding for the hydrolase have been recombinant expressed and partially characterized in E. coli. They differ in terms of their cleavage pattern indicating that they may complement each other in hydrolyzing the polyglutamyl tail in vivo [PMID 15961386]. It is also interesting to notice the finding that folate deglutamylation may occur extracellularly in plants although the physiological meaning remains to be determined [PMID 8912628].
